# Riboflavin metabolism - Pseudoalteromonas lipolytica
KEGG pathway pdj00740
Organism: Pseudoalteromonas lipolytica (Prokaryotes > Bacteria > other Gammaproteobacteria > Pseudoalteromonas)
Genes are placed on KEGG's reference pathway by orthology. The organism may not use every step.
Class: Metabolism > Metabolism of cofactors and vitamins

Riboflavin biosynthesis, plants and bacteria, GTP => riboflavin/FMN/FAD (module M00125, complete in this genome)
(1) GTP => 2,5-Diamino-6-(5-phospho-D-ribosylamino)pyrimidin-4(3H)-one. GTP + 4 H2O <=> Formate + 2,5-Diamino-6-(5-phospho-D-ribosylamino)pyrimidin-4(3H)-one + 2 Orthophosphate (R00425, EC 3.5.4.25). Catalysed by GTP cyclohydrolase II: D0907_04240; 3,4-dihydroxy 2-butanone 4-phosphate synthase / GTP cyclohydrolase II: D0907_12730, D0907_20410.
(2) 2,5-Diamino-6-(5-phospho-D-ribosylamino)pyrimidin-4(3H)-one => 5-Amino-6-(5'-phosphoribosylamino)uracil. 2,5-Diamino-6-(5-phospho-D-ribosylamino)pyrimidin-4(3H)-one + H2O <=> 5-Amino-6-(5'-phosphoribosylamino)uracil + Ammonia (R03459, EC 3.5.4.26). Catalysed by diaminohydroxyphosphoribosylaminopyrimidine deaminase / 5-amino-6-(5-phosphoribosylamino)uracil reductase: ribD (D0907_12740).
(3) 5-Amino-6-(5'-phosphoribosylamino)uracil => 5-Amino-6-(5'-phospho-D-ribitylamino)uracil. 5-Amino-6-(5'-phospho-D-ribitylamino)uracil + NADP+ <=> 5-Amino-6-(5'-phosphoribosylamino)uracil + NADPH + H+ (R03458, EC 1.1.1.193). Catalysed by diaminohydroxyphosphoribosylaminopyrimidine deaminase / 5-amino-6-(5-phosphoribosylamino)uracil reductase: ribD.
(4) 5-Amino-6-(5'-phospho-D-ribitylamino)uracil => 5-Amino-6-(1-D-ribitylamino)uracil. 5-Amino-6-(5'-phospho-D-ribitylamino)uracil + H2O <=> 5-Amino-6-(1-D-ribitylamino)uracil + Orthophosphate (R07280, EC 3.1.3.104). Catalysed by FMN hydrolase / 5-amino-6-(5-phospho-D-ribitylamino)uracil phosphatase: D0907_00755.
(5) New starting compound: D-Ribulose 5-phosphate => L-3,4-Dihydroxybutan-2-one 4-phosphate. D-Ribulose 5-phosphate <=> L-3,4-Dihydroxybutan-2-one 4-phosphate + Formate (R07281, EC 4.1.99.12). Catalysed by 3,4-dihydroxy 2-butanone 4-phosphate synthase / GTP cyclohydrolase II: D0907_12730, D0907_20410.
(6) 5-Amino-6-(1-D-ribitylamino)uracil + L-3,4-Dihydroxybutan-2-one 4-phosphate => 6,7-Dimethyl-8-(D-ribityl)lumazine. 5-Amino-6-(1-D-ribitylamino)uracil + L-3,4-Dihydroxybutan-2-one 4-phosphate <=> 6,7-Dimethyl-8-(D-ribityl)lumazine + 2 H2O + Orthophosphate (R04457, EC 2.5.1.78). Catalysed by 6,7-dimethyl-8-ribityllumazine synthase: D0907_12725.
(7) 6,7-Dimethyl-8-(D-ribityl)lumazine => Riboflavin. 2 6,7-Dimethyl-8-(D-ribityl)lumazine <=> Riboflavin + 5-Amino-6-(1-D-ribitylamino)uracil (R00066, EC 2.5.1.9). Catalysed by riboflavin synthase: D0907_09005, D0907_12735.
(8) Riboflavin => FMN. ATP + Riboflavin <=> ADP + FMN (R00549, EC 2.7.1.26). Catalysed by riboflavin kinase / FMN adenylyltransferase: D0907_11080.
(9) FMN => FAD. ATP + FMN <=> Diphosphate + FAD (R00161, EC 2.7.7.2). Catalysed by riboflavin kinase / FMN adenylyltransferase: D0907_11080.

Further reactions
* FMN => Riboflavin. FMN + H2O <=> Riboflavin + Orthophosphate (R00548, EC 3.1.3.102). Catalysed by FMN hydrolase / 5-amino-6-(5-phospho-D-ribitylamino)uracil phosphatase: D0907_00755.
* Riboflavin => Reduced riboflavin. Reduced riboflavin + NADP+ <=> Riboflavin + NADPH + H+ (R05707, EC 1.5.1.41). Catalysed by NAD(P)H-flavin reductase: D0907_00830.
* FMN => Reduced FMN. Reduced FMN + NAD+ <=> FMN + NADH + H+ (R05705, EC 1.5.1.41). Catalysed by NAD(P)H-flavin reductase: D0907_00830.
* Dimethylallyl phosphate + Reduced FMN => Prenylated FMNH2. Dimethylallyl phosphate + Reduced FMN <=> Prenylated FMNH2 + Orthophosphate (R11225, EC 2.5.1.129). Catalysed by flavin prenyltransferase: D0907_03275.
* Riboflavin => Reduced riboflavin. Reduced riboflavin + NAD+ <=> Riboflavin + NADH + H+ (R09750, EC 1.5.1.41). Catalysed by NAD(P)H-flavin reductase: D0907_00830.
* Dimethylallyl diphosphate => Dimethylallyl phosphate. Dimethylallyl diphosphate + H2O <=> Dimethylallyl phosphate + Orthophosphate (R12896, EC 3.6.1.-). Catalysed by ADP-ribose diphosphatase: D0907_13100; phosphatase NudJ: D0907_07470.

Modules complete in this genome
* Riboflavin biosynthesis, plants and bacteria, GTP => riboflavin/FMN/FAD (M00125)
